# Quorum sensing - Geobacillus subterraneus
KEGG pathway gsr02024
Organism: Geobacillus subterraneus (Prokaryotes > Bacteria > Bacilli > Geobacillus)
Projected from a reference pathway through KEGG orthologs, so not all of it need apply to this organism.
Class: Cellular Processes > Cellular community - prokaryotes

Interactions and regulation (reference wiring, genes placed by orthology)
GS3922_01935 [luxS] is linked to R-THMF (relation type not given).
GS3922_16335 [spo0F] activates GS3922_04220 [spo0A] by phosphorylation.
GS3922_03155 [spo0B] activates GS3922_04220 [spo0A] by phosphorylation.

Genes
GS3922_01935: S-ribosylhomocysteinase [K07173; EC 4.4.1.21]
GS3922_09945: RNA chaperone Hfq [K03666]
GS3922_05025: anthranilate synthase [K01657; EC 4.1.3.27]
GS3922_01295: ethanolamine utilization protein EutJ [K01999]
GS3922_06775: ABC transporter permease [K01999]
GS3922_08265: ethanolamine utilization protein EutJ [K01999]
GS3922_09180: ABC transporter substrate-binding protein [K01999]
GS3922_01300: ABC transporter permease [K01997]
GS3922_06790: ABC transporter permease [K01997]
GS3922_08285: ABC transporter permease [K01997]
GS3922_09175: ABC transporter permease [K01997]
GS3922_01305: ABC transporter [K01998]
GS3922_08280: ABC transporter permease [K01998]
GS3922_09170: ABC transporter permease [K01998]
livG (GS3922_01310): high-affinity branched-chain amino acid ABC transporter ATP-binding protein LivG [K01995]
GS3922_06780: ABC transporter ATP-binding protein [K01995]
livG (GS3922_08275): high-affinity branched-chain amino acid ABC transporter ATP-binding protein LivG [K01995]
GS3922_09165: ABC transporter ATP-binding protein [K01995]
GS3922_01315: ABC transporter ATP-binding protein [K01996]
GS3922_06785: ABC transporter ATP-binding protein [K01996]
livF (GS3922_08270): ABC transporter ATP-binding protein [K01996]
GS3922_09160: ABC transporter ATP-binding protein [K01996]
GS3922_02335: long-chain fatty acid--CoA ligase [K01897; EC 6.2.1.3]
GS3922_02755: long-chain fatty acid--CoA ligase [K01897; EC 6.2.1.3]
GS3922_06235: AMP-dependent synthetase [K01897; EC 6.2.1.3]
GS3922_11340: long-chain fatty acid--CoA ligase [K01897; EC 6.2.1.3]
GS3922_12675: long-chain fatty acid--CoA ligase [K01897; EC 6.2.1.3]
GS3922_04595: bifunctional diaminohydroxyphosphoribosylaminopyrimidine deaminase/5-amino-6-(5-phosphoribosylamino)uracil reductase [K11752; EC 3.5.4.26, 1.1.1.193]
GS3922_08235: hypothetical protein [K09936]
GS3922_05785: peptide ABC transporter permease [K15581]
GS3922_05790: peptide ABC transporter permease [K15582]
GS3922_05795: peptide ABC transporter ATP-binding protein [K15583]
GS3922_05800: peptide ABC transporter ATP-binding protein [K10823]
GS3922_13325: peptide ABC transporter substrate-binding protein [K02035]
GS3922_16580: ABC transporter substrate-binding protein [K02035]
GS3922_13320: peptide ABC transporter permease [K02033]
GS3922_16570: peptide ABC transporter permease [K02033]
GS3922_13315: peptide ABC transporter permease [K02034]
GS3922_16575: diguanylate cyclase [K02034]
GS3922_13335: peptide ABC transporter ATP-binding protein [K02031]
GS3922_16585: peptide ABC transporter ATP-binding protein [K02031]
GS3922_13330: dipeptide/oligopeptide/nickel ABC transporter ATP-binding protein [K02032]
GS3922_16590: peptide ABC transporter substrate-binding protein [K02032]
GS3922_15770: OxaA precursor [K03217]
GS3922_12625: competence protein ComK [K02250]
GS3922_03280: preprotein translocase subunit SecD [K12257]
GS3922_15175: preprotein translocase subunit SecE [K03073]
GS3922_01005: preprotein translocase subunit SecG [K03075]
GS3922_14995: preprotein translocase subunit SecY [K03076]
GS3922_03260: preprotein translocase subunit YajC [K03210]
secA (GS3922_00465): preprotein translocase subunit SecA [K03070; EC 7.4.2.8]
GS3922_00720: preprotein translocase subunit SecA [K03070; EC 7.4.2.8]
GS3922_10550: signal recognition particle-docking protein FtsY [K03110]
GS3922_10540: signal recognition particle [K03106; EC 3.6.5.4]
GS3922_00495: two-component system response regulator [K07692]
GS3922_16335: two-component system response regulator [K02490]
GS3922_03155: sporulation protein [K06375; EC 2.7.-.-]
GS3922_04220: sporulation transcription factor Spo0A [K07699]
